A KEGG organism pathway
Organism: Aeromonas encheleia (Prokaryotes > Bacteria > other Gammaproteobacteria > Aeromonas)
The steps and any description are KEGG's general ones. This genome's genes are matched to them by orthology.

[Reactions]
Phenylpyruvate <=> L-Phenylalanine. L-Phenylalanine + 2-Oxoglutarate <=> Phenylpyruvate + L-Glutamate (R00694, EC 2.6.1.1, 2.6.1.57, 2.6.1.9). Catalysed by aspartate aminotransferase: aspC_2 (NCTC12917_02717); histidinol-phosphate aminotransferase: hisC (NCTC12917_02051); aromatic-amino-acid transaminase: tyrB (NCTC12917_00691).
D-Phenylalanine => Phenylpyruvate. D-Phenylalanine + H2O + Quinone <=> Phenylpyruvate + Ammonia + Hydroquinone (R01374, EC 1.4.5.1). Catalysed by D-amino-acid dehydrogenase: dadA (NCTC12917_02314).
Phenylpyruvate => 2-Hydroxyphenylacetate. Phenylpyruvate + Oxygen <=> 2-Hydroxyphenylacetate + CO2 (R01372, EC 1.13.11.27). Catalysed by 4-hydroxyphenylpyruvate dioxygenase: hpd (NCTC12917_02475).
2-Phenylacetamide => Phenylacetic acid. 2-Phenylacetamide + H2O <=> Phenylacetic acid + Ammonia (R02540, EC 3.5.1.4). Catalysed by amidase: mdlY (NCTC12917_00784).
L-Phenylalanine => N-Acetyl-L-phenylalanine. Acetyl-CoA + L-Phenylalanine <=> CoA + N-Acetyl-L-phenylalanine (R00693, EC 2.3.1.53). Catalysed by L-phenylalanine/L-methionine N-acetyltransferase: speG_2 (NCTC12917_03936).
L-Phenylalanine => 2-Phenylacetamide. L-Phenylalanine + Oxygen <=> 2-Phenylacetamide + CO2 (R00698, EC 1.11.1.21). Catalysed by catalase-peroxidase: katG (NCTC12917_02331).
L-Phenylalanine => L-Tyrosine. Tetrahydrobiopterin + L-Phenylalanine + Oxygen <=> Dihydrobiopterin + L-Tyrosine + H2O (R01795, EC 1.14.16.1). Catalysed by phenylalanine-4-hydroxylase: phhA (NCTC12917_01865).

This pathway is Phenylalanine metabolism - Aeromonas encheleia.
KEGG pathway ael00360
Class: Metabolism > Amino acid metabolism
